Biotin biosynthesis in Candidatus Pseudothioglobus singularis PS1

Genome GCF_001281385.1 (Gammaproteobacteria); 6 of 8 orthologous groups present.

- UbiE, Ubiquinone/menaquinone biosynthesis C-methylase UbiE/MenG (COG2226): W908_RS00170 (WP_053819464.1, 246 aa), W908_RS01980 (WP_020024013.1, 261 aa), W908_RS06530 (WP_053820437.1, 210 aa)
- BioF, 7-keto-8-aminopelargonate synthetase (COG0156; EC 2.3.1.47): W908_RS06625 (WP_053820451.1, 369 aa)
- BioA, Adenosylmethionine-8-amino-7-oxononanoate aminotransferase (COG0161; EC 2.6.1.62): W908_RS00810 (WP_082344992.1, 413 aa), W908_RS02485 (WP_053819780.1, 457 aa), W908_RS04060 (WP_053820035.1, 453 aa)
- BioD, Dethiobiotin synthetase (COG0132; EC 6.3.3.3): W908_RS08625 (WP_053820756.1, 213 aa)
- BioB, Biotin synthase (COG0502; EC 2.8.1.6): W908_RS03990 (WP_053820023.1, 327 aa)
- BirA2, Biotin-protein ligase (COG0340; EC 6.3.4.15): W908_RS07525 (WP_053820602.1, 251 aa)
Not found in this genome: CypX (COG2124), BioW (COG1424)
